Organism: Brassica napus
Source: MapMan bin assignment (PLAZA 5.0)

Genes assigned to this bin (4):
A08p00930 A09p08120 C09p09180 C03p92280

MapMan bin: RNA processing > pre-mRNA splicing > U2-type-intron-specific major spliceosome > U1 small nuclear ribonucleoprotein particle (snRNP) > pre-mRNA splicing regulator (DDX5)
Identifier: 16.2.1.1.4
Parent bin: RNA processing > pre-mRNA splicing > U2-type-intron-specific major spliceosome > U1 small nuclear ribonucleoprotein particle (snRNP)
